A KEGG organism pathway
Organism: Myxococcus stipitatus (Prokaryotes > Bacteria > Myxococcota > Myxococcus)
Projected from a reference pathway through KEGG orthologs, so not all of it need apply to this organism.
Only part of this genome's gene assignments is listed here.

Reactions:
Hydroxymethylbilane => Uroporphyrinogen III. Hydroxymethylbilane <=> Uroporphyrinogen III + H2O (R03165, EC 4.2.1.75). Catalysed by uroporphyrinogen-III synthase: MYSTI_03053.
Fe2+ => Fe3+. Oxygen + 4 Fe2+ + 4 H+ <=> 4 Fe3+ + 2 H2O (R00078, EC 1.16.3.1). Catalysed by bacterioferritin: MYSTI_05541.
Heme => Heme O. Heme + H2O + trans,trans-Farnesyl diphosphate <=> Heme O + Diphosphate (R07411, EC 2.5.1.141). Catalysed by heme o synthase: MYSTI_05882.
Heme O => Heme A. Heme O + H2O + 2 Acceptor <=> Heme A + 2 Reduced acceptor (R07412, EC 1.17.99.9). Catalysed by heme a synthase: MYSTI_00581.

Name of this pathway: Porphyrin metabolism - Myxococcus stipitatus
KEGG pathway msd00860
Class: Metabolism > Metabolism of cofactors and vitamins

Modules complete in this genome:
Heme biosynthesis, plants and bacteria, glutamate => heme (M00121)
